cokagem C.okamuranus carotenoid curated: superpathway of nicotine biosynthesis
Organism: Cladosiphon okamuranus
3 reactions and 8 genes.

1. L-aspartate oxidase (L-ASPARTATE-OXID-RXN)
   L-aspartate + oxygen -> H+ + hydrogen peroxide + 2-iminosuccinate  (cytosol)
   Genes: g7468.t1

2. quinolinate synthase (QUINOLINATE-SYNTHA-RXN)
   2-iminosuccinate + glycerone phosphate -> quinolinate + 2 H2O + phosphate  (cytosol)
   Genes: g8727.t1

3. nicotinate-nucleotide diphosphorylase (carboxylating) (QUINOPRIBOTRANS-RXN)
   5-phospho-α-D-ribose 1-diphosphate + 2 H+ + quinolinate -> β-nicotinate D-ribonucleotide + diphosphate + CO2  (cytosol)
   Genes: (g8192.t1) or (g17694.t1) or (g6645.t1) or (g17229.t1) or (g3741.t1) or (g9429.t1)